Organism: Homo sapiens
Evidence: text mining, prediction, high-throughput screens or automatic expansion of pathway diagrams; not curated as such by hand

Text-mined or predicted regulation:
1. Transcription factors without a cited paper, each regulates transcription of [this gene product]: STAT1 [PAZAR, DoRothEA confidence D]

Target: SLC39A2
Identifier: Q9NP94
Protein name: Zinc transporter ZIP2